Organism: Leptospirillum ferrooxidans C2-3. Proteins placed by automatic annotation (unreviewed entries).

Sub-pathway: (R)-pantoate from 3-methyl-2-oxobutanoate
Step 1 of 2: 3-methyl-2-oxobutanoate hydroxymethyltransferase (EC 2.1.2.11). Genes: panB (LFE_1015, I0IN69)
  (6R)-5,10-methylene-5,6,7,8-tetrahydrofolate + 3-methyl-2-oxobutanoate + H2O = 2-dehydropantoate + (6S)-5,6,7,8-tetrahydrofolate [RHEA:11824]
Step 2 of 2: 2-dehydropantoate 2-reductase (EC 1.1.1.169). Genes: LFE_1151 (I0INJ3)
  (R)-pantoate + NADP(+) = 2-dehydropantoate + NADPH + H(+) [RHEA:16233]

Sub-pathway: beta-alanine from L-aspartate
Step 1 of 1: aspartate 1-decarboxylase (EC 4.1.1.11). Genes: panD (LFE_1884, I0IQL3)
  L-aspartate + H(+) = beta-alanine + CO2 [RHEA:19497]

Sub-pathway: (R)-pantothenate from (R)-pantoate and beta-alanine
Step 1 of 1: pantoate--beta-alanine ligase (AMP-forming) (EC 6.3.2.1). Genes: panC (LFE_0323, I0IL96)
  (R)-pantoate + beta-alanine + ATP = (R)-pantothenate + AMP + diphosphate + H(+) [RHEA:10912]

Pathway: (R)-pantothenate biosynthesis (cofactor biosynthesis) in Leptospirillum ferrooxidans C2-3.
